Organism: Radiobacillus deserti. Proteins placed by automatic annotation (unreviewed entries).

Sub-pathway: L-threonine from L-aspartate
Step 1 of 5: aspartate kinase (EC 2.7.2.4). Genes: dapG (FN924_08615, A0A516KFR4), FN924_10345 (A0A516KGN4)
  L-aspartate + ATP = 4-phospho-L-aspartate + ADP [RHEA:23776]
Step 2 of 5: aspartate-semialdehyde dehydrogenase (EC 1.2.1.11). Genes: asd (FN924_08610, A0A516KFS8)
  L-aspartate 4-semialdehyde + phosphate + NADP(+) = 4-phospho-L-aspartate + NADPH + H(+) [RHEA:24284]
Step 3 of 5: homoserine dehydrogenase (EC 1.1.1.3). Genes: FN924_12745 (A0A516KHW5), FN924_14080 (A0A516KII6), FN924_17755 (A0A516KKD3)
  L-homoserine + NADP(+) = L-aspartate 4-semialdehyde + NADPH + H(+) [RHEA:15761]
Step 4 of 5: homoserine kinase (EC 2.7.1.39). Genes: thrB (FN924_12735, A0A516KHV0)
  L-homoserine + ATP = O-phospho-L-homoserine + ADP + H(+) [RHEA:13985]
Step 5 of 5: threonine synthase (EC 4.2.3.1). Genes: FN924_12740 (A0A516KHV6)
  O-phospho-L-homoserine + H2O = L-threonine + phosphate [RHEA:10840]

Pathway: L-threonine biosynthesis (amino-acid biosynthesis) in Radiobacillus deserti.
